Pathway: mTOR signaling pathway - Petaurus breviceps papuanus (sugar glider)
KEGG pathway pbrv04150
Organism: Petaurus breviceps papuanus (sugar glider) (Eukaryotes > Animals > Mammals > other Metatheria)
Derived from the reference map by orthology, which does not show that the pathway is active here.
Class: Environmental Information Processing > Signal transduction

## Interactions and regulation (reference wiring, genes placed by orthology)
L-Leucine inhibits SESN2.
SESN2 inhibits MIOS group (MIOS, WDR24, WDR59, SEC13).
MIOS group inhibits DEPDC5/NPRL2/NPRL3.
DEPDC5/NPRL2/NPRL3 inhibits 138141650 [RRAGA_B].
138141650 [RRAGA_B] binds RRAGD/RRAGC.
L-Arginine inhibits CASTOR1.
CASTOR1 inhibits MIOS group.
CASTOR1 binds CASTOR2.
SLC7A5 binds SLC3A2.
AMP activates PRKAA1/138164938 [PRKAA]/138165307 [PRKAA].
PRKAA1/138164938 [PRKAA]/138165307 [PRKAA] activates the complex of TSC1/TSC2 + TBC1D7 by phosphorylation.
PRKAA1/138164938 [PRKAA]/138165307 [PRKAA] inhibits MTOR by phosphorylation.
The complex of TSC1/TSC2 + TBC1D7 inhibits RHEB.
RHEB activates MTOR.
MTOR binds MLST8, TELO2, RPTOR and TTI1.
MTOR activates CLIP1, GRB10, LPIN3/LPIN2 and RPS6KB1/138161665 [RPS6KB]/138161684 [RPS6KB] by phosphorylation.
MTOR inhibits ULK2/138159228 [ULK1]/138176007 [ULK1] and EIF4EBP1 by phosphorylation.
TELO2 binds TTI1.
EIF4EBP1 inhibits EIF4E1B/EIF4E2/EIF4E.
RPS6KB1/138161665 [RPS6KB]/138161684 [RPS6KB] activates EIF4B and RPS6 by phosphorylation.
The complex of STK11 + STRADA/STRADB + CAB39L/CAB39 activates PRKAA1/138164938 [PRKAA]/138165307 [PRKAA] by phosphorylation.
SLC38A9 activates LAMTOR1/LAMTOR2/LAMTOR3.
LAMTOR1/LAMTOR2/LAMTOR3 activates the complex of 138141650 [RRAGA_B] + RRAGD/RRAGC.
The complex of 138141650 [RRAGA_B] + RRAGD/RRAGC activates MTOR.
ATP6V1A group (ATP6V1A, ATP6V1B1, ATP6V1B2, ATP6V1C2, ATP6V1C1, ATP6V1D, ATP6V1E1, ATP6V1F, ATP6V1G2, ATP6V1G1, ATP6V1G3, ATP6V1H, 138154543 [ATPeV1D]) activates LAMTOR1/LAMTOR2/LAMTOR3.
FNIP1/FNIP2 binds FLCN.
The complex of FLCN + FNIP1/FNIP2 activates the complex of 138141650 [RRAGA_B] + RRAGD/RRAGC.
SKP2 inhibits 138141650 [RRAGA_B] by ubiquitination.
RNF152 inhibits 138141650 [RRAGA_B] by ubiquitination.
WNT1 group (WNT1, WNT2B, WNT2, WNT3, WNT3A, WNT4, WNT5A, WNT5B, WNT6, WNT7A, WNT7B, WNT9B, WNT9A, WNT10B, WNT10A, WNT11, WNT16) activates the complex of FZD7 group (FZD7, FZD1, FZD3, FZD4, FZD5, FZD8, FZD6) + LRP5/LRP6.
The complex of FZD7 group + LRP5/LRP6 activates DVL2/DVL1/DVL3.
DVL2/DVL1/DVL3 inhibits GSK3B.
GSK3B activates the complex of TSC1/TSC2 + TBC1D7 by phosphorylation.
TNF activates TNFRSF1A.
TNFRSF1A activates IKBKB.
IKBKB inhibits the complex of TSC1/TSC2 + TBC1D7 by phosphorylation.
FZD7 group binds LRP5/LRP6.
DDIT4 activates the complex of TSC1/TSC2 + TBC1D7.
DEPTOR inhibits MTOR.
PTEN inhibits Phosphatidylinositol-3,4,5-trisphosphate by phosphorylation.
Phosphatidylinositol-3,4,5-trisphosphate activates PDPK1.
PDPK1 activates AKT3/AKT2/AKT1 by phosphorylation.
AKT3/AKT2/AKT1 activates CHUK.
AKT3/AKT2/AKT1 inhibits AKT1S1 and the complex of TSC1/TSC2 + TBC1D7 by phosphorylation.
AKT1S1 inhibits RPTOR and MTOR.
CHUK activates MTOR by phosphorylation.
MTOR binds RICTOR.
MTOR activates RHOA/138169606 [RHOA], PRKCA/PRKCB/PRKCG and SGK1 by phosphorylation.
RICTOR binds MAPKAP1 and PRR5L.
IGF1/INS activates IGF1R/INSR.
IGF1R/INSR activates GRB2 and IRS1.
GRB2 activates SOS2/SOS1.
SOS2/SOS1 activates NRAS.
NRAS activates BRAF/RAF1.
BRAF/RAF1 activates MAP2K1/MAP2K2 by phosphorylation.
MAP2K1/MAP2K2 activates MAPK3/MAPK1 by phosphorylation.
MAPK3/MAPK1 activates RPS6KA3 group (RPS6KA3, RPS6KA6, RPS6KA2, RPS6KA1) by phosphorylation.
MAPK3/MAPK1 inhibits the complex of TSC1/TSC2 + TBC1D7 by phosphorylation.
RPS6KA3 group inhibits the complex of TSC1/TSC2 + TBC1D7 by phosphorylation.
IRS1 activates PIK3CB group (PIK3CB, PIK3CD, PIK3CA, PIK3R2, PIK3R1, 138165020 [PIK3R1_2_3], 138165383 [PIK3R1_2_3]) by phosphorylation.
PIK3CB group activates Phosphatidylinositol-3,4,5-trisphosphate.
PIK3CB group activates MTOR by phosphorylation.
GRB10 inhibits IGF1R/INSR.
RPS6KB1/138161665 [RPS6KB]/138161684 [RPS6KB] inhibits IRS1 by phosphorylation.

## Genes
WNT2B (138162860): wingless-type MMTV integration site family, member 2 [K00182]
WNT2 (138176294): wingless-type MMTV integration site family, member 2 [K00182]
WNT3 (138152433): proto-oncogene Wnt-3 [K00312]
WNT3A (138166912): protein Wnt-3a [K00312]
WNT4 (138154391): wingless-type MMTV integration site family, member 4 [K00408]
WNT5A (138158238): wingless-type MMTV integration site family, member 5 [K00444]
WNT5B (138165922): wingless-type MMTV integration site family, member 5 [K00444]
WNT6 (138174297): wingless-type MMTV integration site family, member 6 [K00445]
WNT7A (138157961): wingless-type MMTV integration site family, member 7 [K00572]
WNT7B (138169734): wingless-type MMTV integration site family, member 7 [K00572]
PIK3CB (138142833): phosphatidylinositol-4,5-bisphosphate 3-kinase catalytic subunit alpha/beta/delta [K00922; EC 2.7.1.153]
PIK3CD (138154225): phosphatidylinositol-4,5-bisphosphate 3-kinase catalytic subunit alpha/beta/delta [K00922; EC 2.7.1.153]
PIK3CA (138174464): phosphatidylinositol-4,5-bisphosphate 3-kinase catalytic subunit alpha/beta/delta [K00922; EC 2.7.1.153]
WNT9B (138152758): wingless-type MMTV integration site family, member 9 [K01064]
WNT9A (138167158): wingless-type MMTV integration site family, member 9 [K01064]
PTEN (138172156): phosphatidylinositol-3,4,5-trisphosphate 3-phosphatase and dual-specificity protein phosphatase PTEN [K01110; EC 3.1.3.16, 3.1.3.48, 3.1.3.67]
WNT10B (138164685): wingless-type MMTV integration site family, member 10 [K01357]
WNT10A (138174298): wingless-type MMTV integration site family, member 10 [K01357]
WNT11 (138148284): wingless-type MMTV integration site family, member 11 [K01384]
WNT16 (138160538): wingless-type MMTV integration site family, member 16 [K01558]
ATP6V1H (138170544): V-type H+-transporting ATPase subunit H [K02144]
ATP6V1A (138147416): V-type H+-transporting ATPase subunit A [K02145; EC 7.1.2.2]
ATP6V1B1 (138144852): V-type H+-transporting ATPase subunit B [K02147]
ATP6V1B2 (138152063): V-type H+-transporting ATPase subunit B [K02147]
ATP6V1C2 (138149230): V-type H+-transporting ATPase subunit C [K02148]
ATP6V1C1 (138155904): V-type H+-transporting ATPase subunit C [K02148]
138154543: V-type H+-transporting ATPase subunit D [K02149]
ATP6V1D (138157006): V-type H+-transporting ATPase subunit D [K02149]
ATP6V1E1 (138165909): V-type H+-transporting ATPase subunit E [K02150]
ATP6V1F (138160575): V-type H+-transporting ATPase subunit F [K02151]
ATP6V1G2 (138149970): V-type H+-transporting ATPase subunit G [K02152]
ATP6V1G1 (138150408): V-type H+-transporting ATPase subunit G [K02152]
ATP6V1G3 (138151051): V-type H+-transporting ATPase subunit G [K02152]
FZD3 (138152188): frizzled 3 [K02329]
DVL2 (138142161): segment polarity protein dishevelled [K02353]
DVL1 (138153986): segment polarity protein dishevelled [K02353]
DVL3 (138162287): segment polarity protein dishevelled [K02353]
FZD4 (138148344): frizzled 4 [K02354]
FZD5 (138151689): frizzled 5/8 [K02375]
FZD8 (138160013): frizzled 5/8 [K02375]
FZD6 (138155711): frizzled 6 [K02376]
FZD7 (138146693): frizzled 1/7 [K02432]
FZD1 (138159883): frizzled 1/7 [K02432]
PIK3R2 (138143450): phosphoinositide-3-kinase regulatory subunit alpha/beta/delta [K02649]
138165020: phosphoinositide-3-kinase regulatory subunit alpha/beta/delta [K02649]
138165383: phosphoinositide-3-kinase regulatory subunit alpha/beta/delta [K02649]
PIK3R1 (138167502): phosphoinositide-3-kinase regulatory subunit alpha/beta/delta [K02649]
PRKCA (138152611): (RefSeq) protein kinase C alpha type isoform X1 [K02677; EC 2.7.11.13]
RPS6 (138161114): small ribosomal subunit protein eS6 [K02991]
LRP5 (138144939): low density lipoprotein receptor-related protein 5/6 [K03068]
LRP6 (138171941): low density lipoprotein receptor-related protein 5/6 [K03068]
GSK3B (138147461): (RefSeq) glycogen synthase kinase-3 beta isoform X1 [K03083; EC 2.7.11.26]
SOS2 (138156847): son of sevenless [K03099]
SOS1 (138177423): son of sevenless [K03099]
TNF (138150294): tumor necrosis factor superfamily, member 2 [K03156]
TNFRSF1A (138175627): tumor necrosis factor receptor superfamily member 1A [K03158]
WNT1 (138164686): wingless-type MMTV integration site family, member 1 [K03209]
EIF4B (138171633): translation initiation factor 4B [K03258]
EIF4E1B (138153451): translation initiation factor 4E [K03259]
EIF4E2 (138162278): translation initiation factor 4E [K03259]
EIF4E (138165879): translation initiation factor 4E [K03259]
SKP2 (138167372): F-box and leucine-rich repeat protein 1 (S-phase kinase-associated protein 2) [K03875]
GRB2 (138152519): growth factor receptor-bound protein 2 [K04364]
BRAF (138160673): (RefSeq) serine\/threonine-protein kinase B-raf isoform X1 [K04365; EC 2.7.11.1]
RAF1 (138158036): (RefSeq) RAF proto-oncogene serine\/threonine-protein kinase [K04366; EC 2.7.11.1]
MAP2K1 (138169106): (RefSeq) dual specificity mitogen-activated protein kinase kinase 1 isoform X1 [K04368; EC 2.7.12.2]
MAP2K2 (138160244): (RefSeq) dual specificity mitogen-activated protein kinase kinase 2 isoform X1 [K04369; EC 2.7.12.2]
LAMTOR3 (138165778): ragulator complex protein LAMTOR3 [K04370]
MAPK3 (138142603): (RefSeq) mitogen-activated protein kinase 3 isoform X1 [K04371; EC 2.7.11.24]
MAPK1 (138171419): (RefSeq) mitogen-activated protein kinase 1 [K04371; EC 2.7.11.24]
RPS6KA3 (138142384): (RefSeq) ribosomal protein S6 kinase alpha-3 isoform X1 [K04373; EC 2.7.11.1]
RPS6KA6 (138145740): (RefSeq) ribosomal protein S6 kinase alpha-6 [K04373; EC 2.7.11.1]
RPS6KA2 (138147815): (RefSeq) ribosomal protein S6 kinase alpha-2 [K04373; EC 2.7.11.1]
RPS6KA1 (138154501): (RefSeq) ribosomal protein S6 kinase alpha-1 isoform X1 [K04373; EC 2.7.11.1]
AKT3 (138143237): (RefSeq) RAC-gamma serine\/threonine-protein kinase [K04456; EC 2.7.11.1]
AKT2 (138154252): (RefSeq) RAC-beta serine\/threonine-protein kinase [K04456; EC 2.7.11.1]
AKT1 (138173755): (RefSeq) RAC-alpha serine\/threonine-protein kinase isoform X1 [K04456; EC 2.7.11.1]
CHUK (138148571): (RefSeq) inhibitor of nuclear factor kappa-B kinase subunit alpha isoform X1 [K04467; EC 2.7.11.10]
RHOA (138167109): Ras homolog gene family, member A [K04513]
138169606: Ras homolog gene family, member A [K04513]
INS (138176514): insulin [K04526]
INSR (138164361): (RefSeq) insulin receptor isoform X1 [K04527; EC 2.7.10.1]
RPS6KB1 (138153771): (RefSeq) ribosomal protein S6 kinase beta-1 isoform X1 [K04688; EC 2.7.11.1]
138161665: ribosomal protein S6 kinase beta-2 [K04688; EC 2.7.11.1]
138161684: ribosomal protein S6 kinase beta-2 [K04688; EC 2.7.11.1]
IGF1R (138169220): (RefSeq) insulin-like growth factor 1 receptor [K05087; EC 2.7.10.1]
IGF1 (138166749): insulin-like growth factor 1 [K05459]
PDPK1 (138176766): (RefSeq) 3-phosphoinositide-dependent protein kinase 1 [K06276; EC 2.7.11.1]
SLC3A2 (138144766): solute carrier family 3, member 2 [K06519]
138164938: 5'-AMP-activated protein kinase catalytic subunit alpha-2 isoform X1 [K07198; EC 2.7.11.31]
138165307: 5'-AMP-activated protein kinase catalytic subunit alpha-2-like [K07198; EC 2.7.11.31]
PRKAA1 (138167395): (RefSeq) 5'-AMP-activated protein kinase catalytic subunit alpha-1 isoform X1 [K07198; EC 2.7.11.31]
MTOR (138154328): (RefSeq) serine\/threonine-protein kinase mTOR [K07203; EC 2.7.11.1]
RPTOR (138142955): regulatory associated protein of mTOR [K07204]
EIF4EBP1 (138152124): eukaryotic translation initiation factor 4E binding protein 1 [K07205]
TSC1 (138147088): tuberous sclerosis 1 [K07206]
TSC2 (138141944): tuberous sclerosis 2 [K07207]
RHEB (138158642): Ras homolog enriched in brain [K07208]
IKBKB (138152084): (RefSeq) inhibitor of nuclear factor kappa-B kinase subunit beta isoform X1 [K07209; EC 2.7.11.10]
STK11 (138172308): (RefSeq) serine\/threonine-protein kinase STK11 isoform X1 [K07298; EC 2.7.11.1]
NRAS (138162824): GTPase NRas [K07828]
MLST8 (138142123): target of rapamycin complex subunit LST8 [K08266]
RICTOR (138167389): rapamycin-insensitive companion of mTOR [K08267]
ULK2 (138162441): (RefSeq) serine\/threonine-protein kinase ULK2 isoform X1 [K08269; EC 2.7.11.1]
DDIT4 (138148433): DNA-damage-inducible transcript 4 [K08270]
STRADA (138152464): (RefSeq) STE20-related kinase adapter protein alpha isoform X1 [K08271]
CAB39L (138142574): calcium binding protein 39 [K08272]
CAB39 (138173267): calcium binding protein 39 [K08272]
FLCN (138161107): folliculin [K09594]
CLIP1 (138156350): CAP-Gly domain-containing linker protein 1 [K10421]
TELO2 (138177672): telomere length regulation protein [K11137]
SGK1 (138153201): (RefSeq) serine\/threonine-protein kinase Sgk1 isoform X1 [K13302; EC 2.7.11.1]
SLC7A5 (138159335): solute carrier family 7 (L-type amino acid transporter), member 5 [K13780]
SEC13 (138158055): protein transport protein SEC13 [K14004]
SLC38A9 (138167524): solute carrier family 38 (sodium-coupled neutral amino acid transporter), member 9 [K14995]
RNF152 (138170740): E3 ubiquitin-protein ligase RNF152 [K15705; EC 2.3.2.27]
LPIN3 (138142521): phosphatidate phosphatase LPIN [K15728; EC 3.1.3.4]
LPIN2 (138170410): phosphatidate phosphatase LPIN [K15728; EC 3.1.3.4]
IRS1 (138174346): insulin receptor substrate 1 [K16172]
AKT1S1 (138173324): proline-rich AKT1 substrate 1 [K16184]
138141650: Ras-related GTP-binding protein A/B [K16185]
RRAGD (138143852): Ras-related GTP-binding protein C/D [K16186]
RRAGC (138146244): Ras-related GTP-binding protein C/D [K16186]
STRADB (138146690): (RefSeq) STE20-related kinase adapter protein beta isoform X1 [K17532]
PRKCB (138175800): (RefSeq) protein kinase C beta type isoform X1 [K19662; EC 2.7.11.13]
PRKCG (138173391): (RefSeq) protein kinase C gamma type [K19663; EC 2.7.11.13]
GRB10 (138157929): growth factor receptor-bound protein 10 [K20064]
SESN2 (138154582): sestrin 2 [K20394]
TBC1D7 (138164544): TBC1 domain family member 7 [K20396]
LAMTOR1 (138143449): ragulator complex protein LAMTOR1 [K20397]
LAMTOR2 (138177348): ragulator complex protein LAMTOR2 [K20398]
FNIP1 (138164212): folliculin-interacting protein 1 [K20400]
FNIP2 (138168277): folliculin-interacting protein 2 [K20401]
DEPTOR (138155901): DEP domain-containing mTOR-interacting protein [K20402]
TTI1 (138142493): TELO2-interacting protein 1 [K20403]
DEPDC5 (138156174): SEA/GATOR complex protein SEA1/DEPDC5 [K20404]
NPRL2 (138167055): nitrogen permease regulator 2 [K20405]
NPRL3 (138176742): nitrogen permease regulator 3 [K20406]
MIOS (138166019): SEA/GATOR complex protein SEA4/MIOS [K20407]
WDR24 (138177129): SEA/GATOR complex protein SEA2/WDR24 [K20408]
WDR59 (138160855): SEA/GATOR complex protein SEA3/WDR59 [K20409]
MAPKAP1 (138157188): target of rapamycin complex 2 subunit MAPKAP1/AVO1 [K20410]
PRR5L (138163840): proline-rich protein 5 [K20411]
138159228: serine\/threonine-protein kinase ULK1-like isoform X1 [K21357; EC 2.7.11.1]
138176007: serine\/threonine-protein kinase ULK1-like isoform X4 [K21357; EC 2.7.11.1]
CASTOR1 (138156500): cytosolic arginine sensor for mTORC1 subunit 1 [K23080]
CASTOR2 (138162394): cytosolic arginine sensor for mTORC1 subunit 2 [K23081]
